Virion - Human immunodeficiency virus - Oreochromis niloticus (Nile tilapia)
KEGG pathway onl03260
Organism: Oreochromis niloticus (Nile tilapia) (Eukaryotes > Animals > Fishes > other Teleostei)
Derived from the reference map by orthology, which does not show that the pathway is active here.
Class: Genetic Information Processing > Information processing in viruses

Genes:
100702621: C-C chemokine receptor type 1 isoform X1 [K04180]
ccr8.2 (100708339): C-C chemokine receptor type 5 isoform X2 [K04180]
100693032: C-X-C chemokine receptor type 4 [K04189]
cxcr4 (100703262): C-X-C chemokine receptor type 4 [K04189]
cd4-1 (100709183): T-cell surface glycoprotein CD4 [K06454]
